Organism: Lactuca sativa
Source: MapMan bin assignment (PLAZA 5.0)

Contact site protein (12):
Lsat_1_v5_gn_5_37741, Lsat_1_v5_gn_6_94140, Lsat_1_v5_gn_3_26601, Lsat_1_v5_gn_7_9220, Lsat_1_v5_gn_2_66381, Lsat_1_v5_gn_1_105021, Lsat_1_v5_gn_6_91200, Lsat_1_v5_gn_4_69101, Lsat_1_v5_gn_4_69081, Lsat_1_v5_gn_7_8961, Lsat_1_v5_gn_6_17840, Lsat_1_v5_gn_3_129161

Actin-binding protein (1):
Lsat_1_v5_gn_5_188841

MapMan bin: Cytoskeleton organisation > endoplasmic reticulum-cytoskeleton-plasma membrane interface
Identifier: 20.7
Parent bin: Cytoskeleton organisation
Child terms with annotated genes: Cytoskeleton organisation > endoplasmic reticulum-cytoskeleton-plasma membrane interface > contact site protein (VAP27) (12); Cytoskeleton organisation > endoplasmic reticulum-cytoskeleton-plasma membrane interface > actin-binding protein (NET3) (1)
